Organism: Asparagus officinalis
Source: MapMan bin assignment (PLAZA 5.0)

Nucleoporin (1):
evm.TU.AsparagusV1_10.1746.V1.1

Nucleoporin (1):
evm.TU.AsparagusV1_04.548.V1.1

MapMan bin: Protein translocation > nucleus > nucleocytoplasmic transport > nuclear pore complex (NPC) > transmembrane ring
Identifier: 23.5.1.1.4
Parent bin: Protein translocation > nucleus > nucleocytoplasmic transport > nuclear pore complex (NPC)
Child terms with annotated genes: Protein translocation > nucleus > nucleocytoplasmic transport > nuclear pore complex (NPC) > transmembrane ring > nucleoporin (GP210) (1); Protein translocation > nucleus > nucleocytoplasmic transport > nuclear pore complex (NPC) > transmembrane ring > nucleoporin (NDC1) (1)
